Desulfurispirillum indicum A2

Carbohydrate-active enzymes of this genome, by CAZy family (locus or protein name [GenBank protein]).
Taxonomy ID: 936456
Lineage: cellular organisms; Bacteria; Pseudomonadati; Chrysiogenota; Chrysiogenia; Chrysiogenales; Chrysiogenaceae; Desulfurispirillum
Glycoside Hydrolases (GH) in 11 proteins; GlycosylTransferases (GT) in 22 proteins; Carbohydrate Esterases (CE) in 1 proteins; Carbohydrate-Binding Modules (CBM) in 1 proteins

GH3 (1): LGV61_03985 [UCZ57446.1]
GH23 (3): LGV61_04415 [UCZ57529.1]; LGV61_00685 [UCZ56822.1]; LGV61_08340 (MltF) [UCZ55737.1]
GH57 (3): LGV61_01075 [UCZ56894.1]; LGV61_09800 [UCZ56013.1]; LGV61_09815 [UCZ56016.1]
GH102 (1): LGV61_06180 [UCZ58003.1]
GH103 (1): LGV61_03040 [UCZ57272.1]
GHnc (2): LGV61_02765 [UCZ57219.1]; LGV61_08865 [UCZ55834.1]
GT1 (1): LGV61_12465 (fragment) [UCZ56525.1]
GT2 (3): LGV61_01340 [UCZ56946.1]; LGV61_01350 [UCZ56948.1]; LGV61_12485 [UCZ56529.1]
GT4 (3): LGV61_12005 [UCZ56438.1]; LGV61_12010 [UCZ56439.1]; LGV61_10890 [UCZ56222.1]
GT5 (1): LGV61_12605 (GlgA) [UCZ56551.1]
GT9 (3): LGV61_02595 [UCZ57186.1]; LGV61_02590 [UCZ57185.1]; LGV61_05780 [UCZ57778.1]
GT19 (1): LGV61_05610 (LpxB) [UCZ57751.1]
GT28 (1): LGV61_02015 [UCZ57074.1]
GT30 (1): LGV61_04670 [UCZ57579.1]
GT35 (2): LGV61_02770 (GlgP) [UCZ57220.1]; LGV61_01085 [UCZ56896.1]
GT51 (1): LGV61_07210 [UCZ55520.1]
GT119 (2): LGV61_03940 (RodA) [UCZ57437.1]; LGV61_02010 (FtsW) [UCZ57987.1]
GT121 (1): LGV61_01310 [UCZ56940.1]
GTnc (2): LGV61_01495 [UCZ56977.1]; LGV61_04550 (PseG) [UCZ57555.1]
CE11 (1): LGV61_08300 (LpxC) [UCZ55730.1]
CBM50+CBM50+CBM50+CBM50+CBM50+CBM50 (1): LGV61_04410 [UCZ57528.1]